Organism: Setaria italica
Source: MapMan bin assignment (PLAZA 5.0)

Genes assigned to this bin (1):
- Seita.3G149000

MapMan bin: Photosynthesis > photophosphorylation > photosystem I > PS-I complex > component PsaH
Identifier: 1.1.4.2.8
Parent bin: Photosynthesis > photophosphorylation > photosystem I > PS-I complex
